Organism: Mus musculus (translated from human by orthology)

Regulation collected from pathway and interaction resources:
1. Ar (Androgen receptor) regulates transcription of [this gene product] [HTRIdb; PMID 20610535]

Target: Cfap61
Identifier: A8Y5L4